# Chromatin organisation > nucleosome remodeling > INO80 chromatin remodeling complex

Organism: Populus trichocarpa
Source: MapMan bin assignment (PLAZA 5.0)

Chromatin organisation > nucleosome remodeling > INO80 chromatin remodeling complex > ATPase component Ino80 (2):
LOC7483966 LOC7496118

Chromatin organisation > nucleosome remodeling > INO80 chromatin remodeling complex > component ARP5 (1):
LOC18102713

Chromatin organisation > nucleosome remodeling > INO80 chromatin remodeling complex > component ARP8 (2):
LOC7457668 LOC7457671

Chromatin organisation > nucleosome remodeling > INO80 chromatin remodeling complex > component IES6 (1):
LOC7460404

Chromatin organisation > nucleosome remodeling > INO80 chromatin remodeling complex > component IES2 (5):
- LOC112323277 (vicilin-like seed storage protein At2g18540)
- LOC7471108 (uncharacterized LOC7471108)
- LOC7460463 (uncharacterized LOC7460463)
- LOC7455424 (uncharacterized LOC7455424)
- LOC7478896 (uncharacterized LOC7478896)

Identifier: 12.4.3
Parent bin: Chromatin organisation > nucleosome remodeling
Child terms with annotated genes: Chromatin organisation > nucleosome remodeling > INO80 chromatin remodeling complex > ATPase component Ino80 (2); Chromatin organisation > nucleosome remodeling > INO80 chromatin remodeling complex > component ARP5 (1); Chromatin organisation > nucleosome remodeling > INO80 chromatin remodeling complex > component ARP8 (2); Chromatin organisation > nucleosome remodeling > INO80 chromatin remodeling complex > component IES6 (1); Chromatin organisation > nucleosome remodeling > INO80 chromatin remodeling complex > component IES2 (5)
